Histidine metabolism in Helicobacter trogontum 50960 7
Subsystem of AGORA2 Helicobacter trogontum 50960 7, a genome-scale metabolic model of Helicobacter trogontum 50960 7, version 2.01. It holds 11 reactions and 11 genes.
Reactions are grouped by the subsystem they have in other AGORA2 strains.

1. ATP phosphoribosyltransferase (ATPPRT), EC 2.4.2.17
   ATP + 5-Phospho-alpha-D-ribose 1-diphosphate -> Diphosphate + 1-(5-Phosphoribosyl)-ATP  (cytoplasm)
   Genes: C6H30_RS04785

2. phosphoribosyl-ATP pyrophosphatase (PRATPP), EC 3.6.1.31
   H2O + 1-(5-Phosphoribosyl)-ATP -> H+ + Diphosphate + 1-(5-Phosphoribosyl)-AMP  (cytoplasm)
   Genes: C6H30_RS04970 and C6H30_RS04970

3. phosphoribosyl-AMP cyclohydrolase (PRAMPC), EC 3.5.4.19
   H2O + 1-(5-Phosphoribosyl)-AMP -> 1-(5-Phosphoribosyl)-5-[(5-phosphoribosylamino)methylideneamino]imidazole-4-carboxamide  (cytoplasm)
   Genes: C6H30_RS04970 and C6H30_RS04970

4. 1-(5-phosphoribosyl)-5-[(5-phosphoribosylamino)methylideneamino)imidazole-4-carboxamide isomerase (PRMICI), EC 5.3.1.16
   1-(5-Phosphoribosyl)-5-[(5-phosphoribosylamino)methylideneamino]imidazole-4-carboxamide <-> 5-[(5-phospho-1-deoxyribulos-1-ylamino)methylideneamino]-1-(5-phosphoribosyl)imidazole-4-carboxamide  (cytoplasm)
   Genes: C6H30_RS06960

5. Imidazole-glycerol-3-phosphate synthase (IG3PS), EC 2.4.2.-
   L-glutamine + 5-[(5-phospho-1-deoxyribulos-1-ylamino)methylideneamino]-1-(5-phosphoribosyl)imidazole-4-carboxamide -> 5-Amino-1-(5-Phospho-D-ribosyl)imidazole-4-carboxamide + D-erythro-1-(Imidazol-4-yl)glycerol 3-phosphate + L-glutamate + H+  (cytoplasm)
   Genes: C6H30_RS02925 and C6H30_RS05055

6. imidazoleglycerol-phosphate dehydratase (IGPDH), EC 4.2.1.19
   D-erythro-1-(Imidazol-4-yl)glycerol 3-phosphate -> H2O + 3-(Imidazol-4-yl)-2-oxopropyl phosphate  (cytoplasm)
   Genes: C6H30_RS08675

7. Histidinol-phosphate aminotransferase (EC 2.6.1.9) (HSTPTr)
   2-Oxoglutarate + L-Histidinol phosphate <-> L-glutamate + 3-(Imidazol-4-yl)-2-oxopropyl phosphate  (cytoplasm)
   Genes: C6H30_RS06940 and (C6H30_RS06940 or C6H30_RS06610)

8. histidinol-phosphatase (HISTP), EC 3.1.3.15
   H2O + L-Histidinol phosphate -> L-Histidinol + phosphate  (cytoplasm)
   Genes: C6H30_RS02375

9. L-histidinol:NAD+ oxidoreductase (HISTDOX)
   L-Histidinol + NAD+ <-> H+ + L-Histidinal + NADH  (cytoplasm)
   Genes: C6H30_RS02900

10. L-histidinal:NAD+ oxidoreductase (HISTLOX)
   H2O + L-Histidinal + NAD+ -> 2 H+ + L-histidine + NADH  (cytoplasm)
   Genes: C6H30_RS02900

11. iad[c] amidohydrolase (INHINDH), EC 3.5.1.4
   H2O + Indole-3-acetamide -> indole-3-acetate + Ammonium  (cytoplasm)
   Genes: C6H30_RS03480